Clusters of the STRING functional association network
Organism: Klebsiella pneumoniae subsp. pneumoniae MGH 78578

Cobalamin-independent methionine synthase MetE, C-terminal/archaeal, and One-carbon metabolic process: KPN_01615, KPN_02462, metK, metF, metE, metH-2
Homoserine metabolic process, and Pyridoxal-phosphate dependent enzyme: KPN_00409, KPN_03409, metB, metC, metB-2, metA
Serine dehydratase beta chain, and L-serine biosynthetic process: serC, sdaA, sdaC, sdaB, serB
Aromatic amino acid family metabolic process, and Histidine biosynthesis: aroD, ydiM, aroE, aroL, KPN_00630, aroG, ybiB, aroA, trpA, trpB, trpC, trpD, trpE, KPN_02128, KPN_02129, KPN_02130, KPN_02131, aroH, pabB, hisG, hisD, hisC, hisB, hisH, hisA, hisF, hisI, KPN_02483, aroC, suhB, pheA, tyrA, aroF, aroQ, aroE-2, pabA, aroB, aroK, KPN_04401, cysQ
Aromatic amino acid family metabolic process: aroD, ydiM, aroE, aroL, aroG, ybiB, aroA, trpA, trpB, trpC, trpD, trpE, aroH, pabB, aroC, pheA, tyrA, aroF, aroQ, aroE-2, pabA, aroB, aroK, KPN_04401
Aromatic amino acid family metabolic process: aroL, ybiB, aroA, trpA, trpB, trpC, trpD, trpE, pabB, aroC, pheA, tyrA, aroQ, aroE-2, pabA, aroB, aroK, KPN_04401
Chorismate metabolic process: aroL, aroA, aroC, pheA, tyrA, aroQ, aroE-2, aroB, aroK, KPN_04401
Chorismate mutase activity, and Shikimate kinase activity: aroL, aroA, aroC, pheA, tyrA
Tryptophan biosynthesis: trpA, trpB, trpC, trpD, trpE, pabA
DNA-templated transcription, termination, and Transcription elongation factor GreA/GreB: nusB, nusA, greA, rpoH, rho, nusG
Histidine biosynthesis, and Inositol monophosphatase, metal-binding site: KPN_00630, hisG, hisD, hisC, hisB, hisH, hisA, hisF, hisI, suhB, cysQ
Histidine biosynthesis: hisD, hisC, hisB, hisH, hisF, hisI
Biotin biosynthesis, and Fatty acid elongation: KPN_00576, KPN_00577, bioA, bioB, bioF, bioC, bioD, ltaE, solA, bioD-2, ydfG, rrmA, bioH, tdh, kbl
Biotin biosynthesis: bioA, bioB, bioF, bioD, bioD-2
L-threonine catabolic process to glycine, and 3-hydroxypropionate dehydrogenase (NADP+) activity: ltaE, solA, ydfG, tdh, kbl
Mixed, incl. Alanine metabolic process, and RutC family, YoaB-like: KPN_01809, KPN_02089, KPN_02172, KPN_02173, alr, dadA, yoaB, yedO, yfeH, KPN_04791
RutC family, YoaB-like, and D-amino-acid dehydrogenase activity: KPN_02172, KPN_02173, alr, dadA, yoaB
Malate/L-lactate dehydrogenase-like, and Dipeptidase activity: KPN_01809, KPN_02089, yedO, yfeH, KPN_04791
Mixed, incl. Arginine and proline metabolism, and Formamide metabolic process: speD, speE, ldcC, cadA, KPN_00531, KPN_00532, KPN_00533, KPN_00534, ybeM, hutI, hutG, hutC, hutU, hutH, proY-2, KPN_01017, KPN_01018, KPN_01019, KPN_01020, KPN_01021, KPN_01053, KPN_01054, argD, astA, astD, astB, astE, KPN_01285, KPN_01286, KPN_01354, KPN_01494, astB-2, astE-2, KPN_01498, ydaL, yohC, speB, speA, speC, ygjG, KPN_04036, KPN_04037
Mixed, incl. Polyamine metabolic process, and Formamide metabolic process: speD, speE, ldcC, cadA, KPN_00531, KPN_00532, KPN_00533, KPN_00534, ybeM, hutI, hutG, hutC, hutU, hutH, proY-2, KPN_01017, KPN_01018, KPN_01019, KPN_01020, KPN_01021, KPN_01053, KPN_01054, KPN_01285, KPN_01286, KPN_01354, speB, speA, speC, ygjG, KPN_04036, KPN_04037
Mixed, incl. Formamide metabolic process, and Polyamine biosynthetic process: speD, speE, ldcC, cadA, ybeM, hutI, hutG, hutC, hutU, hutH, proY-2, KPN_01053, KPN_01054, KPN_01285, KPN_01286, KPN_01354, speB, speA, speC, ygjG, KPN_04036, KPN_04037
Mixed, incl. Polyamine biosynthetic process, and Orn/Lys/Arg decarboxylase, N-terminal: speD, speE, ldcC, cadA, ybeM, KPN_01053, KPN_01054, KPN_01354, speB, speA, speC, ygjG, KPN_04036, KPN_04037
Polyamine biosynthesis, and Uncharacterised protein family UPF0012, conserved site: speD, speE, ybeM, speB, speA, speC
Formamide metabolic process: hutI, hutG, hutC, hutU, hutH
Putrescine catabolic process, and Glutamine biosynthetic process: KPN_01017, KPN_01018, KPN_01019, KPN_01020, KPN_01021
Arginine catabolic process to succinate: argD, astA, astD, astB, astE, KPN_01494, astB-2, astE-2, ydaL, yohC
Arginine catabolic process to succinate: argD, astA, astD, astB, astE
Mixed, incl. Protein lipoylation, and Polyketide synthase, enoylreductase domain: lipA, ybeF, lipB, KPN_01209, KPN_01251, KPN_01252, KPN_01292, KPN_01359, KPN_01360, yeaB, serA, qor, lplA
Mixed, incl. MmyB-like transcription regulator ligand binding, and Zinc-binding dehydrogenase: KPN_01251, KPN_01252, KPN_01292, KPN_01359, KPN_01360
Aminoacyl-tRNA synthetase: ileS, yadB, proS, lysS, leuS, serS, asnS, KPN_01770, tyrS, pheT, pheS, thrS, argS, metG, gltX, yfgM, hisS, alaS, pyrG, valS, trpS-2
Protein lipoylation, and Phosphoglycerate dehydrogenase activity: lipA, ybeF, lipB, serA, lplA
Mixed, incl. Degradation of aromatic compounds, and Transcription regulator IclR, C-terminal: KPN_00382, KPN_00383, KPN_00384, KPN_00385, KPN_00386, KPN_00387, KPN_00388, KPN_01537, KPN_01538, KPN_01539, KPN_01540, KPN_01541, KPN_01542, KPN_01543, KPN_01869, KPN_01870, KPN_01871, KPN_01872, KPN_01873, KPN_01874, KPN_01875, KPN_01876, KPN_01948, KPN_01949, KPN_02115, mhpT, mhpE, mhpF, mhpD, mhpC, mhpB, mhpA, mhpR, KPN_03917, KPN_04046, KPN_04047, KPN_04048, KPN_04049, KPN_04050, KPN_04051, KPN_04052, KPN_04237, hpaC, hpaB, hpaA, hpaX, hpaI, hpaH, hpaF, hpaD, hpaE, hpaG, hpaG-2, hpaR, KPN_04815, KPN_04816
Benzoate degradation, and Transcription regulator IclR, C-terminal: KPN_00382, KPN_00383, KPN_00384, KPN_00385, KPN_00386, KPN_00387, KPN_00388, KPN_01537, KPN_01538, KPN_01539, KPN_01540, KPN_01541, KPN_01542, KPN_01543, KPN_01869, KPN_01870, KPN_01871, KPN_01872, KPN_01873, KPN_01874, KPN_01875, KPN_01876, KPN_01948, KPN_01949, KPN_03917, KPN_04046, KPN_04047, KPN_04048, KPN_04049, KPN_04050, KPN_04051, KPN_04052, KPN_04237, KPN_04815, KPN_04816
Benzoate degradation: KPN_01537, KPN_01538, KPN_01539, KPN_01540, KPN_01541, KPN_01542, KPN_01543, KPN_01869, KPN_01870, KPN_01871, KPN_01872, KPN_01873, KPN_01874, KPN_01875, KPN_01876, KPN_01948, KPN_01949, KPN_03917, KPN_04237, KPN_04815, KPN_04816
Mixed, incl. Dioxygenase, and Coenzyme A transferase family I: KPN_01537, KPN_01538, KPN_01539, KPN_01540, KPN_01541, KPN_01542, KPN_01543, KPN_01948, KPN_01949, KPN_04237, KPN_04815, KPN_04816
Mixed, incl. Coenzyme A transferase family I, and Lyase: KPN_01538, KPN_01539, KPN_01540, KPN_01541, KPN_01542, KPN_01543
Aminoacyl-tRNA synthetase: ileS, yadB, proS, lysS, leuS, serS, tyrS, pheT, pheS, thrS, argS, metG, gltX, alaS, pyrG, valS
Fluorobenzoate degradation: KPN_01869, KPN_01870, KPN_01871, KPN_01872, KPN_01873, KPN_01874, KPN_01875
Mixed, incl. Steroid degradation, and Phenol-containing compound catabolic process: KPN_00382, KPN_00383, KPN_00384, KPN_00385, KPN_00386, KPN_00387, KPN_00388, KPN_04046, KPN_04047, KPN_04048, KPN_04049, KPN_04050, KPN_04051, KPN_04052
Steroid degradation, and Quinate 3-dehydrogenase (NAD+) activity: KPN_00383, KPN_00384, KPN_00385, KPN_00386, KPN_00387
